Rogdi
Organism: Rattus norvegicus (translated from human by orthology)
Identifier: Q4V7D2
Protein name: Protein rogdi homolog

Regulation collected from pathway and interaction resources:
1. Binding partners, no direction known: Cep126 [HPRD, SPIKE; PMID 16169070, 17145710]; Cops6 [HPRD, SPIKE; PMID 16169070, 17145710]